MapMan bin: Protein homeostasis > ubiquitin-proteasome system > N-degron pathways > Pro/N-degron pathway > GID ubiquitination complex
Species: Brachypodium distachyon
Database: MapMan bin assignment (PLAZA 5.0)
Identifier: 19.2.1.3.1
Parent bin: Protein homeostasis > ubiquitin-proteasome system > N-degron pathways > Pro/N-degron pathway
Child terms with annotated genes: Protein homeostasis > ubiquitin-proteasome system > N-degron pathways > Pro/N-degron pathway > GID ubiquitination complex > component RanBPM/GID1 (1); Protein homeostasis > ubiquitin-proteasome system > N-degron pathways > Pro/N-degron pathway > GID ubiquitination complex > ubiquitin ligase component GID2 (2); Protein homeostasis > ubiquitin-proteasome system > N-degron pathways > Pro/N-degron pathway > GID ubiquitination complex > ubiquitin-conjugating component GID3 (4); Protein homeostasis > ubiquitin-proteasome system > N-degron pathways > Pro/N-degron pathway > GID ubiquitination complex > N-recognin component GID4/GID10 (1); Protein homeostasis > ubiquitin-proteasome system > N-degron pathways > Pro/N-degron pathway > GID ubiquitination complex > component GID5 (1); Protein homeostasis > ubiquitin-proteasome system > N-degron pathways > Pro/N-degron pathway > GID ubiquitination complex > deubiquitinase component (GID6/UBP14) (1); Protein homeostasis > ubiquitin-proteasome system > N-degron pathways > Pro/N-degron pathway > GID ubiquitination complex > component GID7 (2); Protein homeostasis > ubiquitin-proteasome system > N-degron pathways > Pro/N-degron pathway > GID ubiquitination complex > component GID8 (1); Protein homeostasis > ubiquitin-proteasome system > N-degron pathways > Pro/N-degron pathway > GID ubiquitination complex > component GID9 (1)

Protein homeostasis > ubiquitin-proteasome system > N-degron pathways > Pro/N-degron pathway > GID ubiquitination complex > component RanBPM/GID1 (1):
- LOC100841058 (ran-binding protein M homolog)

Protein homeostasis > ubiquitin-proteasome system > N-degron pathways > Pro/N-degron pathway > GID ubiquitination complex > ubiquitin ligase component GID2 (2):
- LOC100835107 (protein RMD5 homolog)
- LOC100827965 (protein RMD5 homolog)

Protein homeostasis > ubiquitin-proteasome system > N-degron pathways > Pro/N-degron pathway > GID ubiquitination complex > ubiquitin-conjugating component GID3 (4):
LOC100821138, LOC100827010, LOC100845410, LOC104583659

Protein homeostasis > ubiquitin-proteasome system > N-degron pathways > Pro/N-degron pathway > GID ubiquitination complex > N-recognin component GID4/GID10 (1):
- LOC100834309 (glucose-induced degradation protein 4 homolog)

Protein homeostasis > ubiquitin-proteasome system > N-degron pathways > Pro/N-degron pathway > GID ubiquitination complex > component GID5 (1):
LOC100845629

Protein homeostasis > ubiquitin-proteasome system > N-degron pathways > Pro/N-degron pathway > GID ubiquitination complex > deubiquitinase component (GID6/UBP14) (1):
LOC100833268

Protein homeostasis > ubiquitin-proteasome system > N-degron pathways > Pro/N-degron pathway > GID ubiquitination complex > component GID7 (2):
- LOC100828210 (WD repeat-containing protein WDS homolog)
- LOC100830778 (WD repeat-containing protein 26 homolog)

Protein homeostasis > ubiquitin-proteasome system > N-degron pathways > Pro/N-degron pathway > GID ubiquitination complex > component GID8 (1):
LOC100833735

Protein homeostasis > ubiquitin-proteasome system > N-degron pathways > Pro/N-degron pathway > GID ubiquitination complex > component GID9 (1):
LOC100830732
